Primary bile acid biosynthesis in unclassified Clostridiales 5 (metagenomic species pangenome msp_0931)
Subsystem of Gut microbiome atlas model msp_0931, a genome-scale metabolic model of unclassified Clostridiales 5 (metagenomic species pangenome msp_0931). It holds 4 reactions.
The model file names no subsystems; reactions are grouped by the subsystem or pathway that their identifiers have in BiGG, VMH, KEGG or MetaCyc, so a group may be only a fragment of its pathway.

- H2O + Taurocholate ⇌ Taurine + Cholate in the cytosol. Taurocholate amidohydrolase (EC 3.5.1.24), no gene assigned.
- H2O + Taurochenodeoxycholate ⇌ Taurine + Chenodiol in the cytosol. chenodeoxycholoyltaurine amidohydrolase (EC 3.5.1.24, 3.5.1.74), no gene assigned.
- H2O + Glycochenodeoxycholate ⇌ Glycine + Chenodiol in the cytosol. Glycochenodeoxycholate amidohydrolase (EC 3.5.1.24), no gene assigned.
- H2O + Glycocholate ⇌ Glycine + Cholate in the cytosol. Glycocholate amidohydrolase (EC 3.5.1.24), no gene assigned.